Organism: Bos indicus x Bos taurus. Proteins placed by automatic annotation (unreviewed entries).

Sub-pathway: CDP-diacylglycerol from sn-glycerol 3-phosphate
Step 1 of 3: glycerol-3-phosphate 1-O-acyltransferase (EC 2.3.1.15). Genes: GPAM (A0A4W2BYF6)
  sn-glycerol 3-phosphate + an acyl-CoA = a 1-acyl-sn-glycero-3-phosphate + CoA [RHEA:15325]
  sn-glycerol 3-phosphate + hexadecanoyl-CoA = 1-hexadecanoyl-sn-glycero-3-phosphate + CoA [RHEA:35723]
  sn-glycerol 3-phosphate + (9Z)-octadecenoyl-CoA = 1-(9Z-octadecenoyl)-sn-glycero-3-phosphate + CoA [RHEA:37199]
  (9Z,12Z)-octadecadienoyl-CoA + sn-glycerol 3-phosphate = 1-(9Z,12Z)-octadecadienoyl-sn-glycero-3-phosphate + CoA [RHEA:37203]
  dodecanoyl-CoA + sn-glycerol 3-phosphate = 1-dodecanoyl-sn-glycerol 3-phosphate + CoA [RHEA:35727]
  sn-glycerol 3-phosphate + octadecanoyl-CoA = 1-octadecanoyl-sn-glycero-3-phosphate + CoA [RHEA:37195]
  1-acyl-sn-glycero-3-phospho-(1'-sn-glycerol) + an acyl-CoA = a 1,2-diacyl-sn-glycero-3-phospho-(1'-sn-glycerol) + CoA [RHEA:33203]
Step 3 of 3: phosphatidate cytidylyltransferase (EC 2.7.7.41). Genes: VGLL4 (A0A4W2BSF6), CDS2 (A0A4W2EFV6)
  a 1,2-diacyl-sn-glycero-3-phosphate + CTP + H(+) = a CDP-1,2-diacyl-sn-glycerol + diphosphate [RHEA:16229]
Step 3 of 3: phosphatidate cytidylyltransferase (EC 2.7.7.41). Genes: CDS2 (A0A4W2E9J7)
  a 1,2-diacyl-sn-glycero-3-phosphate + CTP + H(+) = a CDP-1,2-diacyl-sn-glycerol + diphosphate [RHEA:16229]
  1-octadecanoyl-2-(5Z,8Z,11Z,14Z-eicosatetraenoyl)-sn-glycero-3-phosphate + CTP + H(+) = 1-octadecanoyl-2-(5Z,8Z,11Z,14Z-eicosatetraenoyl)-sn-glycero-3-cytidine-5'-diphosphate + diphosphate [RHEA:45648]
  1-octadecanoyl-2-(4Z,7Z,10Z,13Z,16Z,19Z-docosahexaenoyl)-sn-glycero-3-phosphate + CTP + H(+) = 1-octadecanoyl-2-(4Z,7Z,10Z,13Z,16Z,19Z-docosahexaenoyl)-sn-glycero-3-cytidine-5'-diphosphate + diphosphate [RHEA:45668]
  1,2-di-(9Z-octadecenoyl)-sn-glycero-3-phosphate + CTP + H(+) = 1,2-di-(9Z-octadecenoyl)-sn-glycero-3-cytidine-5'-diphosphate + diphosphate [RHEA:45676]
  1-hexadecanoyl-2-(5Z,8Z,11Z,14Z-eicosatetraenoyl)-sn-glycero-3-phosphate + CTP + H(+) = 1-hexadecanoyl-2-(5Z,8Z,11Z,14Z-eicosatetraenoyl)-sn-glycero-3-cytidine-5'-diphosphate + diphosphate [RHEA:45652]
  1,2-di-(5Z,8Z,11Z,14Z)-eicosatetraenoyl-sn-glycero-3-phosphate + CTP + H(+) = 1,2-di-(5Z,8Z,11Z,14Z-eicosatetraenoyl)-sn-glycero-3-cytidine-5'-diphosphate + diphosphate [RHEA:45656]
  1-octadecanoyl-2-(9Z,12Z-octadecadienoyl)-sn-glycero-3-phosphate + CTP + H(+) = 1-octadecanoyl-2-(9Z,12Z-octadecadienoyl)-sn-glycero-3-cytidine-5'-diphosphate + diphosphate [RHEA:45660]
  1,2-di-(9Z,12Z-octadecadienoyl)-sn-glycero-3-phosphate + CTP + H(+) = 1,2-di-(9Z,12Z-octadecadienoyl)-sn-glycero-3-cytidine-5'-diphosphate + diphosphate [RHEA:45672]
  1-octadecanoyl-2-(9Z-octadecenoyl)-sn-glycero-3-phosphate + CTP + H(+) = 1-octadecanoyl-2-(9Z-octadecenoyl)-sn-glycero-3-cytidine-5'-diphosphate + diphosphate [RHEA:45664]
Step 3 of 3: phosphatidate cytidylyltransferase (EC 2.7.7.41). Genes: CDS2 (A0A4W2D842)
  a 1,2-diacyl-sn-glycero-3-phosphate + CTP + H(+) = a CDP-1,2-diacyl-sn-glycerol + diphosphate [RHEA:16229]
  1-octadecanoyl-2-(9Z-octadecenoyl)-sn-glycero-3-phosphate + CTP + H(+) = 1-octadecanoyl-2-(9Z-octadecenoyl)-sn-glycero-3-cytidine-5'-diphosphate + diphosphate [RHEA:45664]
  1-octadecanoyl-2-(5Z,8Z,11Z,14Z-eicosatetraenoyl)-sn-glycero-3-phosphate + CTP + H(+) = 1-octadecanoyl-2-(5Z,8Z,11Z,14Z-eicosatetraenoyl)-sn-glycero-3-cytidine-5'-diphosphate + diphosphate [RHEA:45648]
  1-octadecanoyl-2-(9Z,12Z-octadecadienoyl)-sn-glycero-3-phosphate + CTP + H(+) = 1-octadecanoyl-2-(9Z,12Z-octadecadienoyl)-sn-glycero-3-cytidine-5'-diphosphate + diphosphate [RHEA:45660]
  1-hexadecanoyl-2-(5Z,8Z,11Z,14Z-eicosatetraenoyl)-sn-glycero-3-phosphate + CTP + H(+) = 1-hexadecanoyl-2-(5Z,8Z,11Z,14Z-eicosatetraenoyl)-sn-glycero-3-cytidine-5'-diphosphate + diphosphate [RHEA:45652]
  1,2-di-(5Z,8Z,11Z,14Z)-eicosatetraenoyl-sn-glycero-3-phosphate + CTP + H(+) = 1,2-di-(5Z,8Z,11Z,14Z-eicosatetraenoyl)-sn-glycero-3-cytidine-5'-diphosphate + diphosphate [RHEA:45656]
  1,2-di-(9Z-octadecenoyl)-sn-glycero-3-phosphate + CTP + H(+) = 1,2-di-(9Z-octadecenoyl)-sn-glycero-3-cytidine-5'-diphosphate + diphosphate [RHEA:45676]
  1-octadecanoyl-2-(4Z,7Z,10Z,13Z,16Z,19Z-docosahexaenoyl)-sn-glycero-3-phosphate + CTP + H(+) = 1-octadecanoyl-2-(4Z,7Z,10Z,13Z,16Z,19Z-docosahexaenoyl)-sn-glycero-3-cytidine-5'-diphosphate + diphosphate [RHEA:45668]
  1,2-di-(9Z,12Z-octadecadienoyl)-sn-glycero-3-phosphate + CTP + H(+) = 1,2-di-(9Z,12Z-octadecadienoyl)-sn-glycero-3-cytidine-5'-diphosphate + diphosphate [RHEA:45672]
Step 3 of 3: phosphatidate cytidylyltransferase (EC 2.7.7.41). Genes: CDS1 (A0A4W2HZW6)
  a 1,2-diacyl-sn-glycero-3-phosphate + CTP + H(+) = a CDP-1,2-diacyl-sn-glycerol + diphosphate [RHEA:16229]
  1-octadecanoyl-2-(9Z-octadecenoyl)-sn-glycero-3-phosphate + CTP + H(+) = 1-octadecanoyl-2-(9Z-octadecenoyl)-sn-glycero-3-cytidine-5'-diphosphate + diphosphate [RHEA:45664]
  1-hexadecanoyl-2-(5Z,8Z,11Z,14Z-eicosatetraenoyl)-sn-glycero-3-phosphate + CTP + H(+) = 1-hexadecanoyl-2-(5Z,8Z,11Z,14Z-eicosatetraenoyl)-sn-glycero-3-cytidine-5'-diphosphate + diphosphate [RHEA:45652]
  1,2-di-(9Z,12Z-octadecadienoyl)-sn-glycero-3-phosphate + CTP + H(+) = 1,2-di-(9Z,12Z-octadecadienoyl)-sn-glycero-3-cytidine-5'-diphosphate + diphosphate [RHEA:45672]
  1,2-di-(5Z,8Z,11Z,14Z)-eicosatetraenoyl-sn-glycero-3-phosphate + CTP + H(+) = 1,2-di-(5Z,8Z,11Z,14Z-eicosatetraenoyl)-sn-glycero-3-cytidine-5'-diphosphate + diphosphate [RHEA:45656]
  1-octadecanoyl-2-(9Z,12Z-octadecadienoyl)-sn-glycero-3-phosphate + CTP + H(+) = 1-octadecanoyl-2-(9Z,12Z-octadecadienoyl)-sn-glycero-3-cytidine-5'-diphosphate + diphosphate [RHEA:45660]
  1-octadecanoyl-2-(5Z,8Z,11Z,14Z-eicosatetraenoyl)-sn-glycero-3-phosphate + CTP + H(+) = 1-octadecanoyl-2-(5Z,8Z,11Z,14Z-eicosatetraenoyl)-sn-glycero-3-cytidine-5'-diphosphate + diphosphate [RHEA:45648]
  1-octadecanoyl-2-(4Z,7Z,10Z,13Z,16Z,19Z-docosahexaenoyl)-sn-glycero-3-phosphate + CTP + H(+) = 1-octadecanoyl-2-(4Z,7Z,10Z,13Z,16Z,19Z-docosahexaenoyl)-sn-glycero-3-cytidine-5'-diphosphate + diphosphate [RHEA:45668]
  1,2-di-(9Z-octadecenoyl)-sn-glycero-3-phosphate + CTP + H(+) = 1,2-di-(9Z-octadecenoyl)-sn-glycero-3-cytidine-5'-diphosphate + diphosphate [RHEA:45676]
Step 3 of 3: phosphatidate cytidylyltransferase (EC 2.7.7.41). Genes: CDS2 (A0A4W2FS55)
  a 1,2-diacyl-sn-glycero-3-phosphate + CTP + H(+) = a CDP-1,2-diacyl-sn-glycerol + diphosphate [RHEA:16229]
  1,2-di-(9Z-octadecenoyl)-sn-glycero-3-phosphate + CTP + H(+) = 1,2-di-(9Z-octadecenoyl)-sn-glycero-3-cytidine-5'-diphosphate + diphosphate [RHEA:45676]
  1-octadecanoyl-2-(4Z,7Z,10Z,13Z,16Z,19Z-docosahexaenoyl)-sn-glycero-3-phosphate + CTP + H(+) = 1-octadecanoyl-2-(4Z,7Z,10Z,13Z,16Z,19Z-docosahexaenoyl)-sn-glycero-3-cytidine-5'-diphosphate + diphosphate [RHEA:45668]
  1-octadecanoyl-2-(9Z,12Z-octadecadienoyl)-sn-glycero-3-phosphate + CTP + H(+) = 1-octadecanoyl-2-(9Z,12Z-octadecadienoyl)-sn-glycero-3-cytidine-5'-diphosphate + diphosphate [RHEA:45660]
  1-octadecanoyl-2-(5Z,8Z,11Z,14Z-eicosatetraenoyl)-sn-glycero-3-phosphate + CTP + H(+) = 1-octadecanoyl-2-(5Z,8Z,11Z,14Z-eicosatetraenoyl)-sn-glycero-3-cytidine-5'-diphosphate + diphosphate [RHEA:45648]
  1,2-di-(9Z,12Z-octadecadienoyl)-sn-glycero-3-phosphate + CTP + H(+) = 1,2-di-(9Z,12Z-octadecadienoyl)-sn-glycero-3-cytidine-5'-diphosphate + diphosphate [RHEA:45672]
  1-octadecanoyl-2-(9Z-octadecenoyl)-sn-glycero-3-phosphate + CTP + H(+) = 1-octadecanoyl-2-(9Z-octadecenoyl)-sn-glycero-3-cytidine-5'-diphosphate + diphosphate [RHEA:45664]
  1,2-di-(5Z,8Z,11Z,14Z)-eicosatetraenoyl-sn-glycero-3-phosphate + CTP + H(+) = 1,2-di-(5Z,8Z,11Z,14Z-eicosatetraenoyl)-sn-glycero-3-cytidine-5'-diphosphate + diphosphate [RHEA:45656]
  1-hexadecanoyl-2-(5Z,8Z,11Z,14Z-eicosatetraenoyl)-sn-glycero-3-phosphate + CTP + H(+) = 1-hexadecanoyl-2-(5Z,8Z,11Z,14Z-eicosatetraenoyl)-sn-glycero-3-cytidine-5'-diphosphate + diphosphate [RHEA:45652]

Not placed at a step:
Other members. Genes: VGLL4 (A0A4W2BSL0)

Pathway: CDP-diacylglycerol biosynthesis (phospholipid metabolism) in Bos indicus x Bos taurus.
